DNA replication in Fusarium heterosporum

Class: Genetic information processing. Proteins placed by automatic annotation (unreviewed entries).

Member: ribonucleoside-diphosphate reductase (EC 1.17.4.1). Genes: FHETE_1548 (A0A8H5TSX0)
  a 2'-deoxyribonucleoside 5'-diphosphate + [thioredoxin]-disulfide + H2O = a ribonucleoside 5'-diphosphate + [thioredoxin]-dithiol [RHEA:23252]
